MapMan bin: RNA biosynthesis (part 3 of 3)
Species: Lupinus albus
Database: MapMan bin assignment (PLAZA 5.0)
Identifier: 15
Child terms with annotated genes: RNA biosynthesis > DNA-dependent RNA polymerase (Pol) complexes (44); RNA biosynthesis > RNA polymerase I-dependent transcription (9); RNA biosynthesis > RNA polymerase II-dependent transcription (244); RNA biosynthesis > RNA polymerase III-dependent transcription (25); RNA biosynthesis > transcriptional regulation (2847); RNA biosynthesis > organelle machinery (79)

RNA biosynthesis > transcriptional regulation, continued:
Lalb_Chr16g0385801, Lalb_Chr16g0385821, Lalb_Chr16g0385951, Lalb_Chr16g0385961, Lalb_Chr16g0385991, Lalb_Chr16g0386131, Lalb_Chr16g0386461, Lalb_Chr16g0386531, Lalb_Chr16g0386541, Lalb_Chr16g0386601, Lalb_Chr16g0386621, Lalb_Chr16g0386711, Lalb_Chr16g0386821, Lalb_Chr16g0386831, Lalb_Chr16g0386891, Lalb_Chr16g0386901, Lalb_Chr16g0387021, Lalb_Chr16g0387451, Lalb_Chr16g0387701, Lalb_Chr16g0387811, Lalb_Chr16g0388041, Lalb_Chr16g0388081, Lalb_Chr16g0388091, Lalb_Chr16g0388201, Lalb_Chr16g0388401,
Lalb_Chr16g0388531, Lalb_Chr16g0388731, Lalb_Chr16g0388821, Lalb_Chr16g0389171, Lalb_Chr16g0389501, Lalb_Chr16g0389541, Lalb_Chr16g0389731, Lalb_Chr16g0389941, Lalb_Chr16g0390021, Lalb_Chr16g0390141, Lalb_Chr16g0390231, Lalb_Chr16g0390251, Lalb_Chr16g0390641, Lalb_Chr16g0390931, Lalb_Chr16g0391161, Lalb_Chr16g0391251, Lalb_Chr16g0391621, Lalb_Chr16g0391771, Lalb_Chr16g0392081, Lalb_Chr16g0392201, Lalb_Chr16g0392471, Lalb_Chr16g0392611, Lalb_Chr17g0335621, Lalb_Chr17g0336181, Lalb_Chr17g0336211,
Lalb_Chr17g0336531, Lalb_Chr17g0336821, Lalb_Chr17g0337211, Lalb_Chr17g0337751, Lalb_Chr17g0337851, Lalb_Chr17g0338061, Lalb_Chr17g0338081, Lalb_Chr17g0338111, Lalb_Chr17g0338181, Lalb_Chr17g0338351, Lalb_Chr17g0339011, Lalb_Chr17g0339461, Lalb_Chr17g0339791, Lalb_Chr17g0339851, Lalb_Chr17g0339971, Lalb_Chr17g0340061, Lalb_Chr17g0340071, Lalb_Chr17g0340291, Lalb_Chr17g0340501, Lalb_Chr17g0340521, Lalb_Chr17g0340531, Lalb_Chr17g0340581, Lalb_Chr17g0340651, Lalb_Chr17g0340681, Lalb_Chr17g0340691,
Lalb_Chr17g0340771, Lalb_Chr17g0340791, Lalb_Chr17g0340811, Lalb_Chr17g0340881, Lalb_Chr17g0341101, Lalb_Chr17g0341111, Lalb_Chr17g0341121, Lalb_Chr17g0341231, Lalb_Chr17g0341351, Lalb_Chr17g0341381, Lalb_Chr17g0341391, Lalb_Chr17g0341481, Lalb_Chr17g0341501, Lalb_Chr17g0341611, Lalb_Chr17g0341901, Lalb_Chr17g0341911, Lalb_Chr17g0341931, Lalb_Chr17g0341991, Lalb_Chr17g0342111, Lalb_Chr17g0342141, Lalb_Chr17g0342241, Lalb_Chr17g0342461, Lalb_Chr17g0342741, Lalb_Chr17g0342781, Lalb_Chr17g0342791,
Lalb_Chr17g0342891, Lalb_Chr17g0342921, Lalb_Chr17g0342941, Lalb_Chr17g0343011, Lalb_Chr17g0343071, Lalb_Chr17g0343111, Lalb_Chr17g0343341, Lalb_Chr17g0343481, Lalb_Chr17g0343551, Lalb_Chr17g0343951, Lalb_Chr17g0344111, Lalb_Chr17g0344211, Lalb_Chr17g0344391, Lalb_Chr17g0344411, Lalb_Chr17g0344481, Lalb_Chr17g0344511, Lalb_Chr17g0344611, Lalb_Chr17g0344831, Lalb_Chr17g0344911, Lalb_Chr17g0344971, Lalb_Chr17g0345351, Lalb_Chr17g0345461, Lalb_Chr17g0345601, Lalb_Chr17g0345621, Lalb_Chr17g0345631,
Lalb_Chr17g0345691, Lalb_Chr17g0345811, Lalb_Chr17g0345821, Lalb_Chr17g0345981, Lalb_Chr17g0345991, Lalb_Chr17g0346001, Lalb_Chr17g0346111, Lalb_Chr17g0346331, Lalb_Chr17g0346341, Lalb_Chr17g0346351, Lalb_Chr17g0346561, Lalb_Chr17g0346581, Lalb_Chr17g0346841, Lalb_Chr17g0346871, Lalb_Chr17g0346891, Lalb_Chr17g0347211, Lalb_Chr17g0347221, Lalb_Chr17g0347541, Lalb_Chr17g0347951, Lalb_Chr17g0347981, Lalb_Chr17g0348231, Lalb_Chr17g0348241, Lalb_Chr17g0348291, Lalb_Chr17g0348691, Lalb_Chr17g0348751,
Lalb_Chr17g0348761, Lalb_Chr17g0348771, Lalb_Chr17g0348951, Lalb_Chr18g0044001, Lalb_Chr18g0044521, Lalb_Chr18g0044561, Lalb_Chr18g0044581, Lalb_Chr18g0044761, Lalb_Chr18g0044781, Lalb_Chr18g0044941, Lalb_Chr18g0045111, Lalb_Chr18g0045541, Lalb_Chr18g0045561, Lalb_Chr18g0045981, Lalb_Chr18g0046101, Lalb_Chr18g0046241, Lalb_Chr18g0046361, Lalb_Chr18g0046381, Lalb_Chr18g0046491, Lalb_Chr18g0046581, Lalb_Chr18g0046801, Lalb_Chr18g0047261, Lalb_Chr18g0047271, Lalb_Chr18g0047311, Lalb_Chr18g0047431,
Lalb_Chr18g0047571, Lalb_Chr18g0047641, Lalb_Chr18g0047791, Lalb_Chr18g0047841, Lalb_Chr18g0047961, Lalb_Chr18g0048121, Lalb_Chr18g0048721, Lalb_Chr18g0049281, Lalb_Chr18g0050061, Lalb_Chr18g0050421, Lalb_Chr18g0050461, Lalb_Chr18g0050751, Lalb_Chr18g0050821, Lalb_Chr18g0051331, Lalb_Chr18g0051451, Lalb_Chr18g0052201, Lalb_Chr18g0052451, Lalb_Chr18g0052701, Lalb_Chr18g0052771, Lalb_Chr18g0053111, Lalb_Chr18g0053171, Lalb_Chr18g0053351, Lalb_Chr18g0053431, Lalb_Chr18g0053461, Lalb_Chr18g0053561,
Lalb_Chr18g0053571, Lalb_Chr18g0053641, Lalb_Chr18g0053691, Lalb_Chr18g0053701, Lalb_Chr18g0054211, Lalb_Chr18g0054221, Lalb_Chr18g0054231, Lalb_Chr18g0054421, Lalb_Chr18g0054431, Lalb_Chr18g0054441, Lalb_Chr18g0054491, Lalb_Chr18g0054541, Lalb_Chr18g0054581, Lalb_Chr18g0054811, Lalb_Chr18g0054831, Lalb_Chr18g0054871, Lalb_Chr18g0054971, Lalb_Chr18g0055071, Lalb_Chr18g0055161, Lalb_Chr18g0055301, Lalb_Chr18g0055361, Lalb_Chr18g0055591, Lalb_Chr18g0055601, Lalb_Chr18g0055741, Lalb_Chr18g0055831,
Lalb_Chr18g0055961, Lalb_Chr18g0056111, Lalb_Chr18g0056561, Lalb_Chr18g0056611, Lalb_Chr18g0056631, Lalb_Chr18g0056661, Lalb_Chr18g0056681, Lalb_Chr18g0056701, Lalb_Chr18g0056721, Lalb_Chr18g0056741, Lalb_Chr18g0056751, Lalb_Chr18g0056771, Lalb_Chr18g0057161, Lalb_Chr18g0057281, Lalb_Chr18g0057551, Lalb_Chr18g0057561, Lalb_Chr18g0057691, Lalb_Chr18g0057701, Lalb_Chr18g0057811, Lalb_Chr18g0057951, Lalb_Chr18g0058071, Lalb_Chr18g0058081, Lalb_Chr18g0058091, Lalb_Chr18g0058101, Lalb_Chr18g0058341,
Lalb_Chr18g0058511, Lalb_Chr18g0058631, Lalb_Chr18g0058851, Lalb_Chr18g0058951, Lalb_Chr18g0059091, Lalb_Chr18g0059111, Lalb_Chr18g0059121, Lalb_Chr18g0059231, Lalb_Chr18g0059281, Lalb_Chr18g0059291, Lalb_Chr18g0059431, Lalb_Chr18g0059441, Lalb_Chr18g0059471, Lalb_Chr18g0059481, Lalb_Chr18g0059501, Lalb_Chr18g0059551, Lalb_Chr18g0059761, Lalb_Chr18g0059911, Lalb_Chr18g0060081, Lalb_Chr18g0060091, Lalb_Chr18g0060291, Lalb_Chr18g0060561, Lalb_Chr18g0060671, Lalb_Chr18g0060781, Lalb_Chr19g0123861,
Lalb_Chr19g0123971, Lalb_Chr19g0124041, Lalb_Chr19g0124101, Lalb_Chr19g0124131, Lalb_Chr19g0124201, Lalb_Chr19g0124611, Lalb_Chr19g0124951, Lalb_Chr19g0125081, Lalb_Chr19g0125311, Lalb_Chr19g0125321, Lalb_Chr19g0125381, Lalb_Chr19g0125441, Lalb_Chr19g0125491, Lalb_Chr19g0125631, Lalb_Chr19g0125861, Lalb_Chr19g0125971, Lalb_Chr19g0126221, Lalb_Chr19g0126541, Lalb_Chr19g0126611, Lalb_Chr19g0126641, Lalb_Chr19g0127001, Lalb_Chr19g0127011, Lalb_Chr19g0127281, Lalb_Chr19g0127361, Lalb_Chr19g0127421,
Lalb_Chr19g0127501, Lalb_Chr19g0127511, Lalb_Chr19g0128231, Lalb_Chr19g0128731, Lalb_Chr19g0129001, Lalb_Chr19g0129191, Lalb_Chr19g0129501, Lalb_Chr19g0129591, Lalb_Chr19g0129731, Lalb_Chr19g0129751, Lalb_Chr19g0129811, Lalb_Chr19g0130181, Lalb_Chr19g0130281, Lalb_Chr19g0130291, Lalb_Chr19g0130501, Lalb_Chr19g0130611, Lalb_Chr19g0130691, Lalb_Chr19g0130741, Lalb_Chr19g0130881, Lalb_Chr19g0131031, Lalb_Chr19g0131041, Lalb_Chr19g0131051, Lalb_Chr19g0131101, Lalb_Chr19g0131171, Lalb_Chr19g0131311,
Lalb_Chr19g0131931, Lalb_Chr19g0131971, Lalb_Chr19g0132161, Lalb_Chr19g0132491, Lalb_Chr19g0132571, Lalb_Chr19g0132611, Lalb_Chr19g0132621, Lalb_Chr19g0132651, Lalb_Chr19g0132691, Lalb_Chr19g0132831, Lalb_Chr19g0132891, Lalb_Chr19g0132991, Lalb_Chr19g0133311, Lalb_Chr19g0133381, Lalb_Chr19g0133811, Lalb_Chr19g0133961, Lalb_Chr19g0134051, Lalb_Chr19g0134101, Lalb_Chr19g0134151, Lalb_Chr19g0134161, Lalb_Chr19g0134331, Lalb_Chr19g0134341, Lalb_Chr19g0134441, Lalb_Chr19g0134611, Lalb_Chr19g0134681,
Lalb_Chr19g0134721, Lalb_Chr19g0134871, Lalb_Chr19g0134911, Lalb_Chr19g0134961, Lalb_Chr19g0134981, Lalb_Chr19g0135001, Lalb_Chr19g0135011, Lalb_Chr19g0135071, Lalb_Chr19g0135091, Lalb_Chr19g0135701, Lalb_Chr19g0135771, Lalb_Chr19g0136141, Lalb_Chr19g0136271, Lalb_Chr19g0136301, Lalb_Chr19g0136311, Lalb_Chr19g0136391, Lalb_Chr19g0136471, Lalb_Chr19g0136511, Lalb_Chr19g0136531, Lalb_Chr19g0136541, Lalb_Chr19g0136921, Lalb_Chr19g0137001, Lalb_Chr19g0137091, Lalb_Chr19g0137181, Lalb_Chr19g0137191,
Lalb_Chr19g0137211, Lalb_Chr19g0137331, Lalb_Chr19g0137351, Lalb_Chr19g0137461, Lalb_Chr19g0137541, Lalb_Chr19g0137801, Lalb_Chr19g0138091, Lalb_Chr19g0138171, Lalb_Chr19g0138201, Lalb_Chr19g0138241, Lalb_Chr19g0138351, Lalb_Chr19g0138381, Lalb_Chr19g0138421, Lalb_Chr19g0138491, Lalb_Chr19g0138661, Lalb_Chr19g0138811, Lalb_Chr19g0138891, Lalb_Chr19g0139081, Lalb_Chr19g0139171, Lalb_Chr19g0139411, Lalb_Chr19g0139511, Lalb_Chr19g0139581, Lalb_Chr19g0139691, Lalb_Chr19g0139951, Lalb_Chr19g0140041,
Lalb_Chr19g0140181, Lalb_Chr19g0140231, Lalb_Chr19g0140411, Lalb_Chr20g0107871, Lalb_Chr20g0108051, Lalb_Chr20g0108391, Lalb_Chr20g0108401, Lalb_Chr20g0108411, Lalb_Chr20g0108581, Lalb_Chr20g0108661, Lalb_Chr20g0108821, Lalb_Chr20g0109101, Lalb_Chr20g0109141, Lalb_Chr20g0109241, Lalb_Chr20g0109421, Lalb_Chr20g0109521, Lalb_Chr20g0109531, Lalb_Chr20g0109621, Lalb_Chr20g0109921, Lalb_Chr20g0109931, Lalb_Chr20g0110021, Lalb_Chr20g0110191, Lalb_Chr20g0110511, Lalb_Chr20g0110541, Lalb_Chr20g0110551,
Lalb_Chr20g0110851, Lalb_Chr20g0110901, Lalb_Chr20g0110991, Lalb_Chr20g0111341, Lalb_Chr20g0111481, Lalb_Chr20g0111501, Lalb_Chr20g0112081, Lalb_Chr20g0112111, Lalb_Chr20g0112161, Lalb_Chr20g0112171, Lalb_Chr20g0112281, Lalb_Chr20g0112831, Lalb_Chr20g0112941, Lalb_Chr20g0113151, Lalb_Chr20g0113161, Lalb_Chr20g0113691, Lalb_Chr20g0114251, Lalb_Chr20g0114261, Lalb_Chr20g0114931, Lalb_Chr20g0115211, Lalb_Chr20g0115271, Lalb_Chr20g0116281, Lalb_Chr20g0116301, Lalb_Chr20g0116641, Lalb_Chr20g0116651,
Lalb_Chr20g0116811, Lalb_Chr20g0117081, Lalb_Chr20g0117141, Lalb_Chr20g0117151, Lalb_Chr20g0117271, Lalb_Chr20g0117341, Lalb_Chr20g0117441, Lalb_Chr20g0117461, Lalb_Chr20g0117661, Lalb_Chr20g0117851, Lalb_Chr20g0118041, Lalb_Chr20g0118141, Lalb_Chr20g0118231, Lalb_Chr20g0118301, Lalb_Chr20g0118451, Lalb_Chr20g0118831, Lalb_Chr20g0118951, Lalb_Chr20g0118971, Lalb_Chr20g0118981, Lalb_Chr20g0118991, Lalb_Chr20g0119001, Lalb_Chr20g0119011, Lalb_Chr20g0119021, Lalb_Chr20g0119031, Lalb_Chr20g0119041,
Lalb_Chr20g0119051, Lalb_Chr20g0119061, Lalb_Chr20g0119071, Lalb_Chr20g0119081, Lalb_Chr20g0119091, Lalb_Chr20g0119101, Lalb_Chr20g0119111, Lalb_Chr20g0119381, Lalb_Chr20g0119521, Lalb_Chr20g0119701, Lalb_Chr20g0119711, Lalb_Chr20g0119861, Lalb_Chr20g0119871, Lalb_Chr20g0120041, Lalb_Chr20g0120051, Lalb_Chr20g0120251, Lalb_Chr20g0120761, Lalb_Chr20g0120981, Lalb_Chr20g0121001, Lalb_Chr20g0121051, Lalb_Chr20g0121121, Lalb_Chr20g0121171, Lalb_Chr20g0121361, Lalb_Chr20g0121421, Lalb_Chr20g0121491,
Lalb_Chr20g0121521, Lalb_Chr20g0121621, Lalb_Chr20g0121631, Lalb_Chr20g0121651, Lalb_Chr20g0121661, Lalb_Chr20g0121671, Lalb_Chr20g0121691, Lalb_Chr20g0121721, Lalb_Chr20g0121791, Lalb_Chr20g0121831, Lalb_Chr20g0122251, Lalb_Chr20g0122341, Lalb_Chr20g0122561, Lalb_Chr20g0122621, Lalb_Chr20g0122641, Lalb_Chr20g0122781, Lalb_Chr20g0123031, Lalb_Chr20g0123661, Lalb_Chr20g0123841, Lalb_Chr21g0304751, Lalb_Chr21g0304771, Lalb_Chr21g0304911, Lalb_Chr21g0304931, Lalb_Chr21g0304981, Lalb_Chr21g0305011,
Lalb_Chr21g0305131, Lalb_Chr21g0305451, Lalb_Chr21g0305471, Lalb_Chr21g0305521, Lalb_Chr21g0305551, Lalb_Chr21g0305651, Lalb_Chr21g0305811, Lalb_Chr21g0305831, Lalb_Chr21g0306111, Lalb_Chr21g0306121, Lalb_Chr21g0306251, Lalb_Chr21g0306341, Lalb_Chr21g0306491, Lalb_Chr21g0306551, Lalb_Chr21g0306611, Lalb_Chr21g0306861, Lalb_Chr21g0306891, Lalb_Chr21g0307371, Lalb_Chr21g0307381, Lalb_Chr21g0307651, Lalb_Chr21g0307661, Lalb_Chr21g0307711, Lalb_Chr21g0307931, Lalb_Chr21g0307941, Lalb_Chr21g0307951,
Lalb_Chr21g0308021, Lalb_Chr21g0308031, Lalb_Chr21g0308091, Lalb_Chr21g0308101, Lalb_Chr21g0308121, Lalb_Chr21g0308251, Lalb_Chr21g0308851, Lalb_Chr21g0308931, Lalb_Chr21g0308941, Lalb_Chr21g0308961, Lalb_Chr21g0309071, Lalb_Chr21g0309111, Lalb_Chr21g0309581, Lalb_Chr21g0309631, Lalb_Chr21g0309671, Lalb_Chr21g0309691, Lalb_Chr21g0309761, Lalb_Chr21g0309801, Lalb_Chr21g0309991, Lalb_Chr21g0310031, Lalb_Chr21g0310231, Lalb_Chr21g0310291, Lalb_Chr21g0310461, Lalb_Chr21g0310481, Lalb_Chr21g0310661,
Lalb_Chr21g0310881, Lalb_Chr21g0310931, Lalb_Chr21g0310991, Lalb_Chr21g0311081, Lalb_Chr21g0311161, Lalb_Chr21g0311271, Lalb_Chr21g0311281, Lalb_Chr21g0311441, Lalb_Chr21g0311481, Lalb_Chr21g0311611, Lalb_Chr21g0311671, Lalb_Chr21g0311821, Lalb_Chr21g0311881, Lalb_Chr21g0312031, Lalb_Chr21g0312241, Lalb_Chr21g0312391, Lalb_Chr21g0312411, Lalb_Chr21g0312531, Lalb_Chr21g0312601, Lalb_Chr21g0312941, Lalb_Chr21g0312971, Lalb_Chr21g0313001, Lalb_Chr21g0313321, Lalb_Chr21g0313351, Lalb_Chr21g0313601,
Lalb_Chr21g0313611, Lalb_Chr21g0313911, Lalb_Chr21g0314221, Lalb_Chr21g0314401, Lalb_Chr21g0314591, Lalb_Chr21g0314601, Lalb_Chr21g0314731, Lalb_Chr21g0314901, Lalb_Chr21g0314971, Lalb_Chr21g0315011, Lalb_Chr21g0315261, Lalb_Chr21g0315631, Lalb_Chr21g0315731, Lalb_Chr21g0316091, Lalb_Chr21g0316521, Lalb_Chr21g0316711, Lalb_Chr21g0316841, Lalb_Chr21g0316931, Lalb_Chr21g0317111, Lalb_Chr21g0317141, Lalb_Chr21g0317301, Lalb_Chr21g0317361, Lalb_Chr21g0317621, Lalb_Chr21g0317931, Lalb_Chr21g0318101,
Lalb_Chr21g0318221, Lalb_Chr21g0318231, Lalb_Chr21g0318371, Lalb_Chr21g0318621, Lalb_Chr21g0318631, Lalb_Chr21g0318651, Lalb_Chr21g0318671, Lalb_Chr21g0318721, Lalb_Chr21g0318751, Lalb_Chr21g0318801, Lalb_Chr21g0318831, Lalb_Chr21g0318881, Lalb_Chr21g0318911, Lalb_Chr21g0319551, Lalb_Chr22g0349451, Lalb_Chr22g0349561, Lalb_Chr22g0349721, Lalb_Chr22g0349891, Lalb_Chr22g0349961, Lalb_Chr22g0350011, Lalb_Chr22g0350151, Lalb_Chr22g0350171, Lalb_Chr22g0350211, Lalb_Chr22g0350271, Lalb_Chr22g0350281,
Lalb_Chr22g0350311, Lalb_Chr22g0350411, Lalb_Chr22g0350421, Lalb_Chr22g0350431, Lalb_Chr22g0350461, Lalb_Chr22g0350721, Lalb_Chr22g0350781, Lalb_Chr22g0350871, Lalb_Chr22g0351251, Lalb_Chr22g0351291, Lalb_Chr22g0351421, Lalb_Chr22g0351651, Lalb_Chr22g0351701, Lalb_Chr22g0351811, Lalb_Chr22g0351891, Lalb_Chr22g0352071, Lalb_Chr22g0352111, Lalb_Chr22g0352271, Lalb_Chr22g0352341, Lalb_Chr22g0352391, Lalb_Chr22g0352401, Lalb_Chr22g0352641, Lalb_Chr22g0352671, Lalb_Chr22g0353101, Lalb_Chr22g0353131,
Lalb_Chr22g0353401, Lalb_Chr22g0353501, Lalb_Chr22g0353641, Lalb_Chr22g0353741, Lalb_Chr22g0353751, Lalb_Chr22g0353771, Lalb_Chr22g0354411, Lalb_Chr22g0354431, Lalb_Chr22g0354481, Lalb_Chr22g0354541, Lalb_Chr22g0354591, Lalb_Chr22g0354701, Lalb_Chr22g0354711, Lalb_Chr22g0354741, Lalb_Chr22g0355011, Lalb_Chr22g0355021, Lalb_Chr22g0355051, Lalb_Chr22g0355061, Lalb_Chr22g0355281, Lalb_Chr22g0355291, Lalb_Chr22g0355411, Lalb_Chr22g0355681, Lalb_Chr22g0355761, Lalb_Chr22g0355791, Lalb_Chr22g0355801,
Lalb_Chr22g0355821, Lalb_Chr22g0355841, Lalb_Chr22g0355871, Lalb_Chr22g0355881, Lalb_Chr22g0355891, Lalb_Chr22g0355951, Lalb_Chr22g0356401, Lalb_Chr22g0356501, Lalb_Chr22g0356801, Lalb_Chr22g0356991, Lalb_Chr22g0357081, Lalb_Chr22g0357151, Lalb_Chr22g0357441, Lalb_Chr22g0357561, Lalb_Chr22g0357731, Lalb_Chr22g0357801, Lalb_Chr22g0358191, Lalb_Chr22g0358261, Lalb_Chr22g0358441, Lalb_Chr22g0358531, Lalb_Chr22g0358571, Lalb_Chr22g0359061, Lalb_Chr22g0359311, Lalb_Chr22g0359351, Lalb_Chr22g0359361,
Lalb_Chr22g0360271, Lalb_Chr22g0360301, Lalb_Chr22g0360591, Lalb_Chr22g0360951, Lalb_Chr22g0361061, Lalb_Chr22g0361411, Lalb_Chr22g0361531, Lalb_Chr23g0265311, Lalb_Chr23g0265481, Lalb_Chr23g0265491, Lalb_Chr23g0265541, Lalb_Chr23g0265691, Lalb_Chr23g0265751, Lalb_Chr23g0265801, Lalb_Chr23g0266231, Lalb_Chr23g0266241, Lalb_Chr23g0266271, Lalb_Chr23g0266321, Lalb_Chr23g0266341, Lalb_Chr23g0266471, Lalb_Chr23g0266481, Lalb_Chr23g0266501, Lalb_Chr23g0266521, Lalb_Chr23g0266591, Lalb_Chr23g0266651,
Lalb_Chr23g0266671, Lalb_Chr23g0266801, Lalb_Chr23g0266931, Lalb_Chr23g0267011, Lalb_Chr23g0267041, Lalb_Chr23g0267061, Lalb_Chr23g0267321, Lalb_Chr23g0267461, Lalb_Chr23g0267471, Lalb_Chr23g0267641, Lalb_Chr23g0267681, Lalb_Chr23g0267701, Lalb_Chr23g0267711, Lalb_Chr23g0267721, Lalb_Chr23g0267751, Lalb_Chr23g0267811, Lalb_Chr23g0267931, Lalb_Chr23g0268111, Lalb_Chr23g0268321, Lalb_Chr23g0268331, Lalb_Chr23g0268551, Lalb_Chr23g0268731, Lalb_Chr23g0268851, Lalb_Chr23g0268871, Lalb_Chr23g0268881,
Lalb_Chr23g0269161, Lalb_Chr23g0269321, Lalb_Chr23g0269341, Lalb_Chr23g0269491, Lalb_Chr23g0269881, Lalb_Chr23g0269981, Lalb_Chr23g0269991, Lalb_Chr23g0270031, Lalb_Chr23g0270131, Lalb_Chr23g0270211, Lalb_Chr23g0270261, Lalb_Chr23g0270311, Lalb_Chr23g0270561, Lalb_Chr23g0270641, Lalb_Chr23g0270711, Lalb_Chr23g0270741, Lalb_Chr23g0270791, Lalb_Chr23g0270861, Lalb_Chr23g0270931, Lalb_Chr23g0270961, Lalb_Chr23g0271281, Lalb_Chr23g0271311, Lalb_Chr23g0271321, Lalb_Chr23g0271441, Lalb_Chr23g0271461,
Lalb_Chr23g0271471, Lalb_Chr23g0271681, Lalb_Chr23g0271791, Lalb_Chr23g0271871, Lalb_Chr23g0272011, Lalb_Chr23g0272191, Lalb_Chr23g0272241, Lalb_Chr23g0272321, Lalb_Chr23g0272561, Lalb_Chr23g0272571, Lalb_Chr23g0272651, Lalb_Chr23g0272751, Lalb_Chr23g0272861, Lalb_Chr23g0272891, Lalb_Chr23g0273261, Lalb_Chr23g0273531, Lalb_Chr23g0273601, Lalb_Chr23g0275691, Lalb_Chr23g0275711, Lalb_Chr23g0275751, Lalb_Chr23g0276321, Lalb_Chr23g0276611, Lalb_Chr23g0276781, Lalb_Chr23g0276911, Lalb_Chr23g0276991,
Lalb_Chr23g0277011, Lalb_Chr23g0277201, Lalb_Chr23g0277491, Lalb_Chr23g0277551, Lalb_Chr24g0392901, Lalb_Chr24g0392951, Lalb_Chr24g0393151, Lalb_Chr24g0393231, Lalb_Chr24g0393271, Lalb_Chr24g0393311, Lalb_Chr24g0393421, Lalb_Chr24g0393451, Lalb_Chr24g0393561, Lalb_Chr24g0393591, Lalb_Chr24g0393641, Lalb_Chr24g0393831, Lalb_Chr24g0394001, Lalb_Chr24g0394071, Lalb_Chr24g0394201, Lalb_Chr24g0394251, Lalb_Chr24g0394401, Lalb_Chr24g0394451, Lalb_Chr24g0394481, Lalb_Chr24g0394661, Lalb_Chr24g0394671,
Lalb_Chr24g0394761, Lalb_Chr24g0394781, Lalb_Chr24g0394851, Lalb_Chr24g0394931, Lalb_Chr24g0394961, Lalb_Chr24g0395331, Lalb_Chr24g0395361, Lalb_Chr24g0395841, Lalb_Chr24g0395971, Lalb_Chr24g0396051, Lalb_Chr24g0396121, Lalb_Chr24g0396211, Lalb_Chr24g0396461, Lalb_Chr24g0396651, Lalb_Chr24g0396771, Lalb_Chr24g0396801, Lalb_Chr24g0396821, Lalb_Chr24g0396861, Lalb_Chr24g0396951, Lalb_Chr24g0396981, Lalb_Chr24g0396991, Lalb_Chr24g0397031, Lalb_Chr24g0397161, Lalb_Chr24g0397521, Lalb_Chr24g0397691,
Lalb_Chr24g0398321, Lalb_Chr24g0398441, Lalb_Chr24g0398451, Lalb_Chr24g0398781, Lalb_Chr24g0398801, Lalb_Chr24g0398851, Lalb_Chr24g0398861, Lalb_Chr24g0398951, Lalb_Chr24g0399111, Lalb_Chr24g0399131, Lalb_Chr24g0399291, Lalb_Chr24g0399361, Lalb_Chr24g0399481, Lalb_Chr24g0399521, Lalb_Chr24g0399701, Lalb_Chr24g0400011, Lalb_Chr24g0400081, Lalb_Chr24g0400521, Lalb_Chr24g0401201, Lalb_Chr24g0401651, Lalb_Chr24g0402021, Lalb_Chr24g0402061, Lalb_Chr24g0402241, Lalb_Chr24g0402651, Lalb_Chr24g0402851,
Lalb_Chr24g0403271, Lalb_Chr25g0278561, Lalb_Chr25g0278881, Lalb_Chr25g0278971, Lalb_Chr25g0279021, Lalb_Chr25g0279151, Lalb_Chr25g0279161, Lalb_Chr25g0279661, Lalb_Chr25g0280031, Lalb_Chr25g0280091, Lalb_Chr25g0280101, Lalb_Chr25g0280111, Lalb_Chr25g0280471, Lalb_Chr25g0280481, Lalb_Chr25g0280491, Lalb_Chr25g0280731, Lalb_Chr25g0281251, Lalb_Chr25g0281311, Lalb_Chr25g0281441, Lalb_Chr25g0282651, Lalb_Chr25g0283031, Lalb_Chr25g0283231, Lalb_Chr25g0283551, Lalb_Chr25g0283611, Lalb_Chr25g0283621,
Lalb_Chr25g0284001, Lalb_Chr25g0284281, Lalb_Chr25g0284311, Lalb_Chr25g0284331, Lalb_Chr25g0284551, Lalb_Chr25g0284771, Lalb_Chr25g0284861, Lalb_Chr25g0284871, Lalb_Chr25g0284881, Lalb_Chr25g0285171, Lalb_Chr25g0285691, Lalb_Chr25g0285701, Lalb_Chr25g0285831, Lalb_Chr25g0285841, Lalb_Chr25g0285861, Lalb_Chr25g0286021, Lalb_Chr25g0286131, Lalb_Chr25g0286241, Lalb_Chr25g0286321, Lalb_Chr25g0286591, Lalb_Chr25g0286601, Lalb_Chr25g0286831, Lalb_Chr25g0286951, Lalb_Chr25g0286961, Lalb_Chr25g0287151,
Lalb_Chr25g0287451, Lalb_Chr25g0287551, Lalb_Chr25g0287931, Lalb_Chr25g0287981, Lalb_Chr25g0288081, Lalb_Chr25g0288101, Lalb_Chr25g0288111, Lalb_Chr25g0288171, Lalb_Chr25g0288241, Lalb_Chr25g0288361, Lalb_Chr25g0288441, Lalb_Chr25g0288591, Lalb_Chr25g0288611, Lalb_Chr25g0288621, Lalb_Chr25g0288881, Lalb_Chr25g0289191, Lalb_Chr25g0289271, Lalb_Chr25g0289301, Lalb_Chr25g0289661, Lalb_Chr25g0289991, Lalb_Chr25g0290131, Lalb_Chr25g0290251

RNA biosynthesis > organelle machinery (79):
- Lalb_Chr04g0264131
- Lalb_Chr04g0247971
- Lalb_Chr17g0348161
- Lalb_Chr12g0196531
- Lalb_Chr18g0052931
- Lalb_Chr20g0112641
- Lalb_Chr14g0375371
- Lalb_Chr03g0040671
- Lalb_Chr24g0392721
- Lalb_Chr12g0210631
- Lalb_Chr01g0014891
- Lalb_Chr02g0143991
- Lalb_Chr13g0303691
- Lalb_Chr18g0051821
- Lalb_Chr21g0311311
- Lalb_Chr05g0224711
- Lalb_Chr17g0341311
- Lalb_Chr18g0055171
- Lalb_Chr04g0259611
- Lalb_Chr04g0255341
- Lalb_Chr08g0241101
- Lalb_Chr08g0232871
- Lalb_Chr13g0291331
- Lalb_Chr10g0105691
- Lalb_Chr06g0171671
- Lalb_Chr01g0000711
- Lalb_Chr07g0179971
- Lalb_Chr13g0290471
- Lalb_Chr11g0066581
- Lalb_Chr02g0148761
- Lalb_Chr13g0303781
- Lalb_Chr01g0003461
- Lalb_Chr04g0255561
- Lalb_Chr05g0228011
- Lalb_Chr03g0036511
- Lalb_Chr09g0335381
- Lalb_Chr25g0283351
- Lalb_Chr12g0201281
- Lalb_Chr07g0194461
- Lalb_Chr06g0162071
- Lalb_Chr03g0039311
- Lalb_Chr07g0193511
- Lalb_Chr13g0291351
- Lalb_Chr20g0121141
- Lalb_Chr04g0263881
- Lalb_Chr21g0314991
- Lalb_Chr08g0233421
- Lalb_Chr25g0284751
- Lalb_Chr16g0387491
- Lalb_Chr24g0400941
- Lalb_Chr11g0069681
- Lalb_Chr18g0051771
- Lalb_Chr08g0232861
- Lalb_Chr09g0328551
- Lalb_Chr08g0234211
- Lalb_Chr03g0025671
- Lalb_Chr05g0228921
- Lalb_Chr09g0335411
- Lalb_Chr18g0052021
- Lalb_Chr05g0222181
- Lalb_Chr09g0335361
- Lalb_Chr11g0073211
- Lalb_Chr07g0194511
- Lalb_Chr11g0064621
- Lalb_Chr04g0258321
- Lalb_Chr05g0228301
- Lalb_Chr11g0061211
- Lalb_Chr10g0103071
- Lalb_Chr04g0250181
- Lalb_Chr08g0239621
- Lalb_Chr09g0335371
- Lalb_Chr02g0150781
- Lalb_Chr11g0068081
- Lalb_Chr19g0140121
- Lalb_Chr08g0240101
- Lalb_Chr17g0340801
- Lalb_Chr02g0157831
- Lalb_Chr06g0164211
- Lalb_Chr04g0250191
